Organism: Paenimyroides marinum. Proteins placed by automatic annotation (unreviewed entries).

Member: 3-hydroxyacyl-CoA dehydrogenase (EC 1.1.1.35). Genes: SAMN02927937_00730 (A0A1H6K2U6)
  a (3S)-3-hydroxyacyl-CoA + NAD(+) = a 3-oxoacyl-CoA + NADH + H(+) [RHEA:22432]

Pathway: fatty acid beta-oxidation (lipid metabolism) in Paenimyroides marinum.
